Organism: Citrus clementina
Source: MapMan bin assignment (PLAZA 5.0)

Genes assigned to this bin (1):
- LOC18050848 (cytochrome b6-f complex iron-sulfur subunit, chloroplastic)

MapMan bin: Photosynthesis > photophosphorylation > cytochrome b6/f complex > Rieske iron-sulfur component PetC
Identifier: 1.1.2.3
Parent bin: Photosynthesis > photophosphorylation > cytochrome b6/f complex
